MapMan bin: RNA processing > pre-mRNA splicing > U6-associated LSm accessory ribonucleoprotein complex > component LSm4
Species: Cardamine hirsuta
Database: MapMan bin assignment (PLAZA 5.0)
Identifier: 16.2.3.4
Parent bin: RNA processing > pre-mRNA splicing > U6-associated LSm accessory ribonucleoprotein complex

Genes assigned to this bin (2):
- CARHR186240
- CARHR196040
